lipid metabolism > FA desaturation
Eucalyptus grandis, MapMan bin assignment (MapMan 3, Phytozome 201)

Identifier: 11.2
Parent bin: lipid metabolism
Child terms with annotated genes: lipid metabolism > FA desaturation > desaturase (1); lipid metabolism > FA desaturation > a hydroxylase (1); lipid metabolism > FA desaturation > omega 3 desaturase (2); lipid metabolism > FA desaturation > omega 6 desaturase (5); lipid metabolism > FA desaturation (1)

lipid metabolism > FA desaturation > desaturase (1):
- LOC104423180 (palmitoyl-monogalactosyldiacylglycerol delta-7 desaturase, chloroplastic)

lipid metabolism > FA desaturation > a hydroxylase (1):
LOC104441569

lipid metabolism > FA desaturation > omega 3 desaturase (2):
- LOC104421444 (omega-3 fatty acid desaturase, chloroplastic)
- LOC104433804 (delta(12)-acyl-lipid-desaturase)

lipid metabolism > FA desaturation > omega 6 desaturase (5):
EUGRSUZ_L00697, LOC104437539, EUGRSUZ_C02571, EUGRSUZ_L01575, LOC104433804

lipid metabolism > FA desaturation (1):
- 9,12-octadecadieneoic acid
